nonketotic hyperglycinemia pathway
Mus musculus, Rat Genome Database Pathway Ontology annotations

An autosomal recessive disorder resulting from alterations in the glycine metabolic pathway.

Identifier: PW:0001808
Synonyms: nonketotic hyperglycinemia disease pathway; non-ketotic hyperglycinemia pathway; nonketotic hyperglycinemia pathway
Parent terms: is a inborn error of amino acid metabolism pathway; is a inborn error of brain metabolic pathway
Evidence codes: ISO sequence orthology

Genes annotated directly: ISO from SMPDB (26):
Phgdh, Gamt, Agxt, Maoa, Shmt2, Dld, Srr, Cth, Cbs, Amt, Sars1, Glyctk, Gcat, Gatm, Gars1, Gldc, Psph, Sds, Alas1, Aldh2, Dmgdh, Gnmt, Bhmt, Psat1, Shmt1,
Sardh
